Pathway: Biosynthesis of siderophore group nonribosomal peptides - Demequina sediminis
KEGG pathway dss01053
Organism: Demequina sediminis (Prokaryotes > Bacteria > Actinomycetota > Demequina)
Projected from a reference pathway through KEGG orthologs, so not all of it need apply to this organism.
Only part of this genome's gene assignments is listed here.
Class: Metabolism > Metabolism of terpenoids and polyketides

## Reactions
* Chorismate <=> Isochorismate (R01717, EC 5.4.4.2). Catalysed by menaquinone-specific isochorismate synthase: GCM25873_25360.
